NAD biosynthesis in Euzebyella marina RN62

Genome GCF_003687485.1 (Bacteroidota); 5 of 9 orthologous groups present.

- NadC, Nicotinate-nucleotide pyrophosphorylase (COG0157; EC 2.4.2.19): D1013_RS10885 (WP_121848856.1, 285 aa)
- NadD, Nicotinate mononucleotide adenylyltransferase (COG1057; EC 2.7.7.18): D1013_RS02070 (WP_121847308.1, 194 aa)
- NadE, NAD+ synthase (COG0171; EC 6.3.1.5): D1013_RS05565 (WP_121847928.1, 262 aa)
- PncC, Nicotinamide mononucleotide deamidase (COG1546; EC 3.5.1.42): D1013_RS06715 (WP_121848130.1, 419 aa)
- NadR3, Ribosylnicotinamide kinase (COG3172; EC 2.7.1.22): D1013_RS19675 (WP_121850449.1, 188 aa)
Not found in this genome: NadB (COG0029), NadA (COG0379), PncB (COG1488), NadR (COG1056)
